EMBL GEMs Belnapia rosea CGMCC 1 10758: Methionine Metabolism
Organism: Belnapia rosea CGMCC 1 10758
14 reactions and 13 genes.
The model file names no subsystems; reactions are grouped by the subsystem or pathway that their identifiers have in BiGG, VMH, KEGG or MetaCyc, so a group may be only a fragment of its pathway.

reaction | equation | compartment | EC | gene rule | PMID
AHCi: Adenosylhomocysteinase | S-Adenosyl-L-homocysteine + H2O ⇌ Adenosine + L-Homocysteine | cytosol | 3.3.1.1 | WP_090567458.1 | -
METS: Methionine synthase | 5-Methyltetrahydrofolate + L-Homocysteine → H+ + L-Methionine + 5,6,7,8-Tetrahydrofolate | cytosol | 2.1.1.13 | WP_090562740.1 or WP_090565844.1 | -
METAT: Methionine adenosyltransferase | ATP + H2O + L-Methionine → S-Adenosyl-L-methionine + Phosphate + Diphosphate | cytosol | 2.5.1.6 | WP_090568605.1 | -
METOX1s: Methionine oxidation (spontaneous) | Hydrogen peroxide + L-Methionine → H2O + L-Methionine Sulfoxide | cytosol | - | none (spontaneous) | -
METSOXR1: L-methionine-S-oxide reductase | L-Methionine Sulfoxide + Reduced thioredoxin → H2O + L-Methionine + Oxidized thioredoxin | cytosol | 1.8.4.14 | WP_090561123.1 | -
METOX2s: Methionine oxidation 2 (spontaneous) | Hydrogen peroxide + L-Methionine → H2O + L-methionine-R-sulfoxide | cytosol | - | none (spontaneous) | -
METSOXR2: L-methionine-R-sulfoxide reductase | L-methionine-R-sulfoxide + Reduced thioredoxin → H2O + L-Methionine + Oxidized thioredoxin | cytosol | 1.8.4.14 | WP_090561123.1 or WP_090561124.1 or (WP_090561124.1 and WP_090561223.1) or (WP_090561124.1 and WP_090565879.1) | -
METS_1: METS | 5-Methyltetrahydrofolate + L-Homocysteine → L-Methionine + 5,6,7,8-Tetrahydrofolate | cytosol | 2.1.1.13 | WP_090562740.1 | -
HSERTA: Homoserine O trans acetylase | Acetyl-CoA + L-Homoserine ⇌ CoA + O Acetyl L homoserine | cytosol | 2.3.1.31 | WP_090560375.1 or WP_090562667.1 or (WP_090564064.1 and WP_090564578.1) | -
AHSERL2: O acetylhomoserine  thiol  lyase | Hydrogen sulfide + O Acetyl L homoserine → Acetate + H+ + L-Homocysteine | cytosol | 2.5.1.49 | WP_090562667.1 | -
HSST: Homoserine O-succinyltransferase | L-Homoserine + Succinyl-CoA → CoA + O-Succinyl-L-homoserine | cytosol | 2.3.1.46 | - | -
SHSL1: O-succinylhomoserine lyase (L-cysteine) | L-Cysteine + O-Succinyl-L-homoserine → L-Cystathionine + H+ + Succinate | cytosol | 2.5.1.48 | WP_090562667.1 | -
CYSTL: Cystathionine b-lyase | L-Cystathionine + H2O → L-Homocysteine + Ammonium + Pyruvate | cytosol | 4.4.1.8 | WP_090562667.1 or WP_090563650.1 | -
SHSL2r: O-succinylhomoserine lyase (H2S) | Hydrogen sulfide + O-Succinyl-L-homoserine → H+ + L-Homocysteine + Succinate | cytosol | 2.5.1.48 | WP_090562667.1 | -

Genes: WP_090567458.1, WP_090562667.1, WP_090563650.1, WP_090560375.1, WP_090564064.1, WP_090564578.1, WP_090568605.1, WP_090562740.1, WP_090565844.1, WP_090561123.1, WP_090561124.1, WP_090561223.1, WP_090565879.1